# RNA processing > organelle machinery > post-transcriptional gene expression regulation

Organism: Saccharum spontaneum
Source: MapMan bin assignment (PLAZA 5.0)

RNA processing > organelle machinery > post-transcriptional gene expression regulation > plastidial mRNA chaperone (RLSB/BSF) (6):
- Sspon.03G0012140-2B
- Sspon.07G0035440-1D
- Sspon.03G0012140-3C
- Sspon.03G0012140-1A
- Sspon.07G0003300-2B
- Sspon.07G0003300-1A

RNA processing > organelle machinery > post-transcriptional gene expression regulation > plastidial mRNA processing factor (SOT5) (1):
Sspon.03G0041330-1C

RNA processing > organelle machinery > post-transcriptional gene expression regulation > plastidial mRNA processing factor (DG1) (2):
Sspon.01G0040710-1B, Sspon.01G0040710-2C

RNA processing > organelle machinery > post-transcriptional gene expression regulation > plastidial mRNA processing factor (CRP1) (4):
- Sspon.02G0005770-1A
- Sspon.02G0005770-2B
- Sspon.02G0005770-3C
- Sspon.02G0005770-4D

RNA processing > organelle machinery > post-transcriptional gene expression regulation > plastidial mRNA processing factor (PPR10) (5):
Sspon.02G0004260-1A, Sspon.02G0004260-2B, Sspon.08G0019210-1B, Sspon.08G0019210-1P, Sspon.08G0019210-2D

RNA processing > organelle machinery > post-transcriptional gene expression regulation > plastidial transcript stability factor (HCF152) (4):
- Sspon.03G0031660-1B
- Sspon.03G0031660-1P
- Sspon.03G0031660-2C
- Sspon.03G0031660-3D

RNA processing > organelle machinery > post-transcriptional gene expression regulation > plastidial transcript stability factor (HCF107) (5):
- Sspon.01G0008300-4D
- Sspon.01G0008300-1A
- Sspon.01G0008300-3C
- Sspon.01G0008300-2B
- Sspon.01G0008300-1T

RNA processing > organelle machinery > post-transcriptional gene expression regulation > plastidial RNA processing factor (PPR287) (4):
Sspon.06G0009720-1T, Sspon.06G0009720-3C, Sspon.06G0009720-1A, Sspon.06G0009720-4D

RNA processing > organelle machinery > post-transcriptional gene expression regulation > plastidial RNA processing factor (SVR7) (3):
Sspon.01G0036100-1B, Sspon.01G0036100-1P, Sspon.01G0036100-2D

Identifier: 16.11.5
Parent bin: RNA processing > organelle machinery
Child terms with annotated genes: RNA processing > organelle machinery > post-transcriptional gene expression regulation > plastidial mRNA chaperone (RLSB/BSF) (6); RNA processing > organelle machinery > post-transcriptional gene expression regulation > plastidial mRNA processing factor (SOT5) (1); RNA processing > organelle machinery > post-transcriptional gene expression regulation > plastidial mRNA processing factor (DG1) (2); RNA processing > organelle machinery > post-transcriptional gene expression regulation > plastidial mRNA processing factor (CRP1) (4); RNA processing > organelle machinery > post-transcriptional gene expression regulation > plastidial mRNA processing factor (PPR10) (5); RNA processing > organelle machinery > post-transcriptional gene expression regulation > plastidial transcript stability factor (HCF152) (4); RNA processing > organelle machinery > post-transcriptional gene expression regulation > plastidial transcript stability factor (HCF107) (5); RNA processing > organelle machinery > post-transcriptional gene expression regulation > plastidial RNA processing factor (PPR287) (4); RNA processing > organelle machinery > post-transcriptional gene expression regulation > plastidial RNA processing factor (SVR7) (3)
